Organism: Prunus persica
Source: PpersicaCyc enzyme list, placed on PMN pathways by enzyme name (computationally predicted pathway/genome database)

Reaction steps:
1. L-aspartate + ATP => L-aspartyl-4-phosphate + ADP (EC 2.7.2.4)
   enzyme: aspartate kinase, encoded by Prupe.5G007500, Prupe.1G216900, Prupe.8G007000, Prupe.3G312900
2. L-aspartyl-4-phosphate + NADPH + H+ <=> L-aspartate 4-semialdehyde + phosphate + NADP+ (EC 1.2.1.11)
   enzyme: aspartate-semialdehyde dehydrogenase, encoded by Prupe.1G334400
3. pyruvate + L-aspartate 4-semialdehyde => (2S,4S)-4-hydroxy-2,3,4,5-tetrahydrodipicolinate + H2O + H+ (EC 4.3.3.7)
   enzyme: 4-hydroxy-tetrahydrodipicolinate synthase, encoded by Prupe.2G147200
4. (2S,4S)-4-hydroxy-2,3,4,5-tetrahydrodipicolinate + NAD(P)H + H+ => (S)-2,3,4,5-tetrahydrodipicolinate + NAD(P)+ + H2O (EC 1.17.1.8)
   enzyme: 4-hydroxy-tetrahydrodipicolinate reductase, encoded by Prupe.2G290400, Prupe.6G152500, Prupe.7G270700
5. (S)-2,3,4,5-tetrahydrodipicolinate + L-glutamate + H2O + H+ <=> L,L-diaminopimelate + 2-oxoglutarate (EC 2.6.1.83)
   enzyme: L,L-diaminopimelate aminotransferase, encoded by Prupe.1G558600, Prupe.1G509100, Prupe.1G509500, Prupe.8G156100, Prupe.8G156000
6. L,L-diaminopimelate => meso-diaminopimelate (EC 5.1.1.7)
   enzyme: diaminopimelate epimerase, encoded by Prupe.6G249100
7. meso-diaminopimelate + H+ => L-lysine + CO2 (EC 4.1.1.20)
   enzyme: diaminopimelate decarboxylase, encoded by Prupe.8G092300

Genes (16): Prupe.5G007500, Prupe.1G216900, Prupe.8G007000, Prupe.3G312900, Prupe.1G334400, Prupe.2G147200, Prupe.2G290400, Prupe.6G152500, Prupe.7G270700, Prupe.1G558600, Prupe.1G509100, Prupe.1G509500, Prupe.8G156100, Prupe.8G156000, Prupe.6G249100, Prupe.8G092300

The pathway described above is: L-lysine biosynthesis VI

Identifier: PWY-5097
Pathway class: L-lysine Biosynthesis
Part of: superpathway of L-lysine, L-threonine and L-methionine biosynthesis II
Evidence in the reference record: computational

Summary (from the reference record of this pathway):
Lysine biosynthesis in plants was thought to be identical to the prokaryotic DAP (diaminopimelate) pathway that uses N-succinylated intermediates [PMID 15652176] (See L-lysine biosynthesis I in MetaCyc). However the Arabidopsis genome does not contain a tetrahydrodipicolinate succinylase homolog catalyzing reaction EC 2.3.1.117. Further more, the Arabidopsis homologs of N-succinyldiaminopimelate-aminotransferase and N-succinyl-L-diaminopimelate desuccinylase, catalyzing the consequent steps 2.6.1.17 and 3.5.1.18, respectively, are not likely to function in lysine biosynthesis[PMID 15652176]. It suggested that plants may synthesize lysine via an enzyme that by pass the three reactions by directly converting tetrahydrodipicolinate to L,L-diaminopimelate. An recent article by Hudson and colleagues [PMID 16361515] indeed demonstrated that Arabidopsis has an functional L,L-diaminopimelate aminotransferase that fulfills the catalytic activity. In addition, this enzymatic activity was detected in several other plant species including soybean, spinach, and moss (P. patens) [PMID 16361515]. The Arabidopsis enzyme catalyzes a reversible reaction. Although the forward reaction towards lysine biosynthesis is unfavorable, the enzyme was shown to be involved in lysine biosynthesis under physiological conditions by functional complementation of the E.coli lysine biosynthesis double mutant of dapD and dapE. The first committed enzyme of lysine biosynthesis, dihydrodipicolinate synthase, is feedback regulated by lysine[PMID 8000011]. Its catalyzed reaction is the rate-limiting step for lysine biosynthesis. L,L-diaminopimelate aminotransferase may impose another regulation point of lysine biosynthesis. Using maize cultured embryo cells, it was shown that the overall rate of lysine synthesis is in the same range of the forward reaction catalyzed by L,L-diaminopimelate aminotransferase [PMID 16361515]. Lysine biosynthesis occurs within chloroplasts. No evidence exists for extra plastidic location of the pathway [PMID 15652176]. General Background Several pathways have been recognized in bacteria, most algae, fungi and higher plants for the biosynthesis of lysine. They are divided into two groups - the diaminopimelate (DAP) pathways, and the L-2-aminoadipate (AAA) pathways. In the pathways that belong to the DAP group, lysine is produced from aspartate (along with methionine, threonine and isoleucine). All of these pathways share the upper segments, which include the four steps required for conversion of L-aspartate to (S)-2,3,4,5-tetrahydrodipicolinate. They also share the last step, which is the conversion of the intermediate meso-diaminopimelate (D,L-DAP, or meso-DAP) to lysine. However, these pathways differ in the routes leading from (S)-2,3,4,5-tetrahydrodipicolinate to meso-diaminopimelate. The four variations include: (I) the succinylase variant (see L-lysine biosynthesis I), which involves succinylated intermediates. In this route (S)-2,3,4,5-tetrahydrodipicolinate is coverted to meso-diaminopimelate in four enzymatic steps. (II) the acetylase variant (see L-lysine biosynthesis II), which involves acetylated intermediates. This route also involves four enzymatic steps for the conversion of (S)-2,3,4,5-tetrahydrodipicolinate to meso-diaminopimelate. (III) the dehydrogenase variant (see L-lysine biosynthesis III), in which (S)-2,3,4,5-tetrahydrodipicolinate is converted to meso-diaminopimelate in a single enzymatic step. (IV) the diaminopimelate-aminotransferase variant (see L-lysine biosynthesis VI), in which (S)-2,3,4,5-tetrahydrodipicolinate is converted to meso-diaminopimelate in two steps. (VI) the L,L-diaminopimelate aminotransferase variant (this pathway), in which (S)-2,3,4,5-tetrahydrodipicolinate is converted to L,L-diaminopimelate in a single step. In addition to lysine, the pathways in this group also produce meso-DAP, which is an important metabolite on its own (for example, as a constituent of bacterial cell wall peptidoglycan). The two other pathways belong to the L-2-aminoadipate group. They are found in organisms that have no requirement for meso-DAP, as it is not a component of their cell walls. These pathways also share the first segments, leading to the synthesis of the intermediate α-aminoadipate. However, in yeast and fungi, as well as Euglena, the pathway continues with the key enzyme α-aminoadipate reductase, leading to the intermediate saccharopine (see L-lysine biosynthesis IV), while in prokaryotes the pathway continues in a path similar to bacterial arginine biosynthesis (see L-lysine biosynthesis V). Most of the bacteria which have been investigated in detail appear to utilize only one of these pathways [PMID 1906065]. A few exceptions include Paenibacillus macerans, in which variants (II) and (III) seem to coexist, and Corynebacterium glutamicum, in which variant (I) and (III) coexist [PMID 1906065]. Lysine is one of the 10 essential amino acids that mammals are unable to synthesize, and must therefore acquire in their diets.
